Organism: Chara braunii
Source: MapMan bin assignment (PLAZA 5.0)

Genes assigned to this bin (1):
- CBR_g47123

MapMan bin: Coenzyme metabolism > prenylquinone biosynthesis > solanesyl diphosphate synthase activities > trans-long-chain prenyl diphosphate synthase (PPPS)
Identifier: 7.8.2.2
Parent bin: Coenzyme metabolism > prenylquinone biosynthesis > solanesyl diphosphate synthase activities
